MapMan bin: Multi-process regulation > pyrophosphate homeostasis > plastidial pyrophosphatase
Species: Fragaria vesca
Database: MapMan bin assignment (PLAZA 5.0)
Identifier: 27.6.2
Parent bin: Multi-process regulation > pyrophosphate homeostasis

Genes assigned to this bin (1):
- FvH4_2g10920
